L-phenylalanine biosynthesis in Sulfurospirillum deleyianum DSM 6946

Class: Amino-acid biosynthesis. Proteins placed by automatic annotation (unreviewed entries).

Sub-pathway: phenylpyruvate from prephenate
Step 1 of 1: prephenate dehydratase (EC 4.2.1.51); chorismate mutase (EC 5.4.99.5). Genes: Sdel_0216 (D1B0D5)
  prephenate + H(+) = 3-phenylpyruvate + CO2 + H2O [RHEA:21648]
  chorismate = prephenate [RHEA:13897]
